Lipid IV(A) biosynthesis in Phocaeicola dorei CL02T12C06

Class: Glycolipid biosynthesis. Proteins placed by automatic annotation (unreviewed entries).

Sub-pathway: lipid IV(A) from (3R)-3-hydroxytetradecanoyl-[acyl-carrier-protein] and UDP-N-acetyl-alpha-D-glucosamine
Step 2 of 6: UDP-3-O-acyl-N-acetylglucosamine deacetylase (EC 3.5.1.108); 3-hydroxyacyl-[acyl-carrier-protein] dehydratase (EC 4.2.1.59). Genes: lpxC (HMPREF1064_02221, I9QYY6)
  a UDP-3-O-[(3R)-3-hydroxyacyl]-N-acetyl-alpha-D-glucosamine + H2O = a UDP-3-O-[(3R)-3-hydroxyacyl]-alpha-D-glucosamine + acetate [RHEA:67816]
  a (3R)-hydroxyacyl-[ACP] = a (2E)-enoyl-[ACP] + H2O [RHEA:13097]
Step 6 of 6: tetraacyldisaccharide 4'-kinase (EC 2.7.1.130). Genes: lpxK (HMPREF1064_03036, I9QQR0)
  a lipid A disaccharide + ATP = a lipid IVA + ADP + H(+) [RHEA:67840]
